A KEGG organism pathway
Organism: Leucobacter rhizosphaerae (Prokaryotes > Bacteria > Actinomycetota > Leucobacter)
Derived from the reference map by orthology, which does not show that the pathway is active here.

Reactions
  Anthraniloyl-CoA => 2-Amino-5-oxocyclohex-1-enecarbonyl-CoA. Anthraniloyl-CoA + Oxygen + 2 NADH + 2 H+ <=> 2-Amino-5-oxocyclohex-1-enecarbonyl-CoA + H2O + 2 NAD+ (R03998, EC 1.14.13.40). Catalysed by anthraniloyl-CoA monooxygenase: MUN76_13535.
  Anthraniloyl-CoA => 2-Amino-5-oxocyclohex-1-enecarbonyl-CoA. Anthraniloyl-CoA + Oxygen + 2 NADPH + 2 H+ <=> 2-Amino-5-oxocyclohex-1-enecarbonyl-CoA + H2O + 2 NADP+ (R03999, EC 1.14.13.40). Catalysed by anthraniloyl-CoA monooxygenase: MUN76_13535.
  Vanillate => 3,4-Dihydroxybenzoate. Vanillate + Oxygen + NADH + H+ <=> 3,4-Dihydroxybenzoate + NAD+ + H2O + Formaldehyde (R05274, EC 1.14.13.82). Catalysed by vanillate monooxygenase: MUN76_08415; vanillate monooxygenase ferredoxin subunit: MUN76_08410.
  Links Ferulate and Feruloyl-CoA. Ferulate + CoA + ATP <=> Feruloyl-CoA + Products of ATP breakdown (R05744, EC 6.2.1.34). Catalysed by trans-feruloyl-CoA synthase: MUN76_08310.
  Phenol => Catechol. Phenol + Oxygen + NADPH + H+ <=> Catechol + NADP+ + H2O (R00815, EC 1.14.13.7). Catalysed by phenol 2-monooxygenase (NADPH): MUN76_04420.
  Crotonoyl-CoA => (S)-3-Hydroxybutanoyl-CoA. (S)-3-Hydroxybutanoyl-CoA <=> Crotonoyl-CoA + H2O (R03026, EC 4.2.1.17). Catalysed by enoyl-CoA hydratase: MUN76_00760.
  Benzamide => Benzoate. Benzamide + H2O <=> Benzoate + Ammonia (R05590, EC 3.5.1.4). Catalysed by amidase: MUN76_09355, MUN76_14960.

Name of this pathway: Aminobenzoate degradation - Leucobacter rhizosphaerae
KEGG pathway lrp00627
Class: Metabolism > Xenobiotics biodegradation and metabolism
